Organism: Labilibaculum antarcticum. Proteins placed by automatic annotation (unreviewed entries).

Sub-pathway: glycine from L-serine
Step 1 of 1: glycine hydroxymethyltransferase (EC 2.1.2.1). Genes: glyA (ALGA_0845, A0A1Y1CFZ1)
  (6R)-5,10-methylene-5,6,7,8-tetrahydrofolate + glycine + H2O = (6S)-5,6,7,8-tetrahydrofolate + L-serine [RHEA:15481]

Pathway: glycine biosynthesis (amino-acid biosynthesis) in Labilibaculum antarcticum.
